MapMan bin: Protein biosynthesis > translation initiation > Pre-Initiation Complex (PIC) module > eIF3 mRNA-to-PIC binding complex > component eIF3l
Species: Sorghum bicolor
Database: MapMan bin assignment (PLAZA 5.0)
Identifier: 17.4.1.3.12
Parent bin: Protein biosynthesis > translation initiation > Pre-Initiation Complex (PIC) module > eIF3 mRNA-to-PIC binding complex

Genes assigned to this bin (1):
- LOC8080370 (eukaryotic translation initiation factor 3 subunit L)
